Cytoskeleton organisation > microtubular network > Kinesin microtubule-based motor protein activities > motor protein (Kinesin-U)
Tripterygium wilfordii, MapMan bin assignment (PLAZA 5.0)

Identifier: 20.1.3.13
Parent bin: Cytoskeleton organisation > microtubular network > Kinesin microtubule-based motor protein activities

Genes assigned to this bin (3):
- TWI59G0277
- TWI63G0200
- TWI81G0333
